Organism: Oropetium thomaeum
Source: MapMan bin assignment (PLAZA 5.0)

Regulatory protein (1):
Ot_Chr9_g13680

MapMan bin: Cell wall organisation > cellulose > cellulose synthase complex (CSC) > secondary cell wall CSC
Identifier: 21.1.1.5
Parent bin: Cell wall organisation > cellulose > cellulose synthase complex (CSC)
Child terms with annotated genes: Cell wall organisation > cellulose > cellulose synthase complex (CSC) > secondary cell wall CSC > regulatory protein (TED) (1)
